PWY-5386-1 in Laminaria digitata
Subsystem of phaeogem Laminaria digitata MALE, a genome-scale metabolic model of Laminaria digitata. It holds 3 reactions and 46 genes.

reaction | equation | compartment | EC | gene rule | PMID
(R)-S-Lactoylglutathione methylglyoxal-lyase (isomerizing) | (R)-S-lactoylglutathione <-> methylglyoxal + glutathione | cytosol | - | (L_digitata_M_contig57_2_1) or (L_digitata_M_contig135262_1_1) or (L_digitata_M_contig4957_2_1) or (L_digitata_M_contig1_11_2) or (L_digitata_M_contig4002_3_1) or (L_digitata_M_contig45_18_1) or (L_digitata_M_contig92443_3_1 and L_digitata_M_contig92443_2_1) or (L_digitata_M_contig20285_1_1 and L_digitata_M_contig4957_2_1) or (L_digitata_M_contig122546_2_1) or (L_digitata_M_contig142002_1_1) or (L_digitata_M_contig134621_2_1) or (L_digitata_M_contig114259_1_1) | -
S-(2-Hydroxyacyl)glutathione hydrolase | (R)-S-lactoylglutathione + H2O -> H+ + glutathione + (R)-lactate | cytosol | - | (L_digitata_M_contig7314_6_1) or (L_digitata_M_contig12526_2_4) or (L_digitata_M_contig90154_2_1) or (L_digitata_M_contig81056_1_1) or (L_digitata_M_contig8513_2_1) or (L_digitata_M_contig50461_1_1 and L_digitata_M_contig125955_1_1) or (L_digitata_M_contig51368_2_1) or (L_digitata_M_contig132256_1_1) or (L_digitata_M_contig54788_4_1) or (L_digitata_M_contig79470_1_1) or (L_digitata_M_contig147778_1_1) or (L_digitata_M_contig59715_1_1) | -
(R)-lactate:ferricytochrome-c 2-oxidoreductase | (R)-lactate + 2 an oxidized c-type cytochrome -> pyruvate + 2 a reduced c-type cytochrome + 2 H+ | cytosol | - | (L_digitata_M_contig61887_1_2 and L_digitata_M_contig23342_1_1 and L_digitata_M_contig57606_1_1) or (L_digitata_M_contig31013_1_2 and L_digitata_M_contig123307_1_1 and L_digitata_M_contig143016_1_1 and L_digitata_M_contig108679_1_1 and L_digitata_M_contig103687_1_1 and L_digitata_M_contig130220_2_1 and L_digitata_M_contig123687_1_1) or (L_digitata_M_contig61887_1_2 and L_digitata_M_contig57606_1_1) or (L_digitata_M_contig103687_1_1 and L_digitata_M_contig123307_1_1 and L_digitata_M_contig31013_1_2 and L_digitata_M_contig130220_2_1) or (L_digitata_M_contig64178_1_1) or (L_digitata_M_contig108679_1_1 and L_digitata_M_contig123687_1_1) or (L_digitata_M_contig31013_1_2) or (L_digitata_M_contig27644_1_1) or (L_digitata_M_contig61887_1_2) or (L_digitata_M_contig149232_1_1 and L_digitata_M_contig23342_1_1 and L_digitata_M_contig57606_1_1 and L_digitata_M_contig111213_1_1 and L_digitata_M_contig41311_4_1 and L_digitata_M_contig61887_1_2 and L_digitata_M_contig142746_1_1 and L_digitata_M_contig111218_1_1 and L_digitata_M_contig65815_1_1 and L_digitata_M_contig90933_1_1 and L_digitata_M_contig131790_1_1) or (L_digitata_M_contig142746_1_1) or (L_digitata_M_contig149232_1_1 and L_digitata_M_contig111213_1_1) | -

Genes: L_digitata_M_contig61887_1_2, L_digitata_M_contig23342_1_1, L_digitata_M_contig57606_1_1, L_digitata_M_contig31013_1_2, L_digitata_M_contig123307_1_1, L_digitata_M_contig143016_1_1, L_digitata_M_contig108679_1_1, L_digitata_M_contig103687_1_1, L_digitata_M_contig130220_2_1, L_digitata_M_contig123687_1_1, L_digitata_M_contig64178_1_1, L_digitata_M_contig27644_1_1, L_digitata_M_contig149232_1_1, L_digitata_M_contig111213_1_1, L_digitata_M_contig41311_4_1, L_digitata_M_contig142746_1_1, L_digitata_M_contig111218_1_1, L_digitata_M_contig65815_1_1, L_digitata_M_contig90933_1_1, L_digitata_M_contig131790_1_1, L_digitata_M_contig57_2_1, L_digitata_M_contig135262_1_1, L_digitata_M_contig4957_2_1, L_digitata_M_contig1_11_2, L_digitata_M_contig4002_3_1, L_digitata_M_contig45_18_1, L_digitata_M_contig92443_3_1, L_digitata_M_contig92443_2_1, L_digitata_M_contig20285_1_1, L_digitata_M_contig122546_2_1, L_digitata_M_contig142002_1_1, L_digitata_M_contig134621_2_1, L_digitata_M_contig114259_1_1, L_digitata_M_contig7314_6_1, L_digitata_M_contig12526_2_4, L_digitata_M_contig90154_2_1, L_digitata_M_contig81056_1_1, L_digitata_M_contig8513_2_1, L_digitata_M_contig50461_1_1, L_digitata_M_contig125955_1_1, L_digitata_M_contig51368_2_1, L_digitata_M_contig132256_1_1, L_digitata_M_contig54788_4_1, L_digitata_M_contig79470_1_1, L_digitata_M_contig147778_1_1, L_digitata_M_contig59715_1_1